MapMan bin: RNA processing > pre-mRNA splicing > U2-type-intron-specific major spliceosome > U1 small nuclear ribonucleoprotein particle (snRNP) > accessory protein activities
Species: Brachypodium distachyon
Database: MapMan bin assignment (PLAZA 5.0)
Identifier: 16.2.1.1.5
Parent bin: RNA processing > pre-mRNA splicing > U2-type-intron-specific major spliceosome > U1 small nuclear ribonucleoprotein particle (snRNP)
Child terms with annotated genes: RNA processing > pre-mRNA splicing > U2-type-intron-specific major spliceosome > U1 small nuclear ribonucleoprotein particle (snRNP) > accessory protein activities > pre-mRNA splicing factor (RBM25) (1); RNA processing > pre-mRNA splicing > U2-type-intron-specific major spliceosome > U1 small nuclear ribonucleoprotein particle (snRNP) > accessory protein activities > pre-mRNA-processing protein (LUC7) (4); RNA processing > pre-mRNA splicing > U2-type-intron-specific major spliceosome > U1 small nuclear ribonucleoprotein particle (snRNP) > accessory protein activities > pre-mRNA-processing protein (PRP39) (2); RNA processing > pre-mRNA splicing > U2-type-intron-specific major spliceosome > U1 small nuclear ribonucleoprotein particle (snRNP) > accessory protein activities > pre-mRNA-processing protein (PRP40A/B) (2); RNA processing > pre-mRNA splicing > U2-type-intron-specific major spliceosome > U1 small nuclear ribonucleoprotein particle (snRNP) > accessory protein activities > pre-mRNA-processing protein (PRP40C) (1)

RNA processing > pre-mRNA splicing > U2-type-intron-specific major spliceosome > U1 small nuclear ribonucleoprotein particle (snRNP) > accessory protein activities > pre-mRNA splicing factor (RBM25) (1):
- LOC100842258 (RNA-binding protein 25)

RNA processing > pre-mRNA splicing > U2-type-intron-specific major spliceosome > U1 small nuclear ribonucleoprotein particle (snRNP) > accessory protein activities > pre-mRNA-processing protein (LUC7) (4):
LOC100826418, LOC100842882, LOC100821843, LOC100842527

RNA processing > pre-mRNA splicing > U2-type-intron-specific major spliceosome > U1 small nuclear ribonucleoprotein particle (snRNP) > accessory protein activities > pre-mRNA-processing protein (PRP39) (2):
LOC100837794, LOC100842484

RNA processing > pre-mRNA splicing > U2-type-intron-specific major spliceosome > U1 small nuclear ribonucleoprotein particle (snRNP) > accessory protein activities > pre-mRNA-processing protein (PRP40A/B) (2):
- Bradi4g20404
- LOC100825893 (pre-mRNA-processing protein 40A)

RNA processing > pre-mRNA splicing > U2-type-intron-specific major spliceosome > U1 small nuclear ribonucleoprotein particle (snRNP) > accessory protein activities > pre-mRNA-processing protein (PRP40C) (1):
LOC100837275
